A KEGG organism pathway
Organism: Vibrio alginolyticus (Prokaryotes > Bacteria > other Gammaproteobacteria > Vibrio)
Projected from a reference pathway through KEGG orthologs, so not all of it need apply to this organism.

Reactions
- 5-Fluoromuconolactone => 2-Maleylacetate. 5-Fluoromuconolactone + H2O <=> 2-Maleylacetate + Hydrofluoric acid (R08120, EC 3.1.1.45). Catalysed by carboxymethylenebutenolidase: N646_4432.
- 4-Fluoromuconolactone => 2-Maleylacetate. 4-Fluoromuconolactone + H2O <=> 2-Maleylacetate + Hydrofluoric acid (R08121, EC 3.1.1.45). Catalysed by carboxymethylenebutenolidase: N646_4432.

The pathway described above: Fluorobenzoate degradation - Vibrio alginolyticus
KEGG pathway vag00364
Class: Metabolism > Xenobiotics biodegradation and metabolism
